Organism: Elachura formosa. Proteins placed by automatic annotation (unreviewed entries).

Member: alpha-1,3-mannosyl-glycoprotein 2-beta-N-acetylglucosaminyltransferase (EC 2.4.1.101). Genes: Mgat1 (ELAFOR_R14590, A0A851UXZ0)
  N(4)-(alpha-D-Man-(1->3)-[alpha-D-Man-(1->3)-[alpha-D-Man-(1->6)]-alpha-D-Man-(1->6)]-beta-D-Man-(1->4)-beta-D-GlcNAc-(1->4)-beta-D-GlcNAc)-L-asparaginyl-[protein] (N-glucan mannose isomer 5A1,2) + UDP-N-acetyl-alpha-D-glucosamine = N(4)-{beta-D-GlcNAc-(1->2)-alpha-D-Man-(1->3)-[alpha-D-Man-(1->3)-[alpha-D-Man-(1->6)]-alpha-D-Man-(1->6)]-beta-D-Man-(1->4)-beta-D-GlcNAc-(1->4)-beta-D-GlcNAc}-L-asparaginyl-[protein] + UDP + H(+) [RHEA:11456]
Member: glycoprotein 6-alpha-L-fucosyltransferase (EC 2.4.1.68). Genes: Fut8 (ELAFOR_R08864, A0A851TVH2)
  N(4)-{beta-D-GlcNAc-(1->2)-alpha-D-Man-(1->3)-[beta-D-GlcNAc-(1->2)-alpha-D-Man-(1->6)]-beta-D-Man-(1->4)-beta-D-GlcNAc-(1->4)-beta-D-GlcNAc}-L-asparaginyl-[protein] + GDP-beta-L-fucose = an N(4)-{beta-D-GlcNAc-(1->2)-alpha-D-Man-(1->3)-[beta-D-GlcNAc-(1->2)-alpha-D-Man-(1->6)]-beta-D-Man-(1->4)-beta-D-GlcNAc-(1->4)-[alpha-L-Fuc-(1->6)]-beta-D-GlcNAc}-L-asparaginyl-[protein] + GDP + H(+) [RHEA:12985]
Member: UDP-N-acetylglucosamine--dolichyl-phosphate N-acetylglucosaminephosphotransferase (EC 2.7.8.15). Genes: Dpagt1 (ELAFOR_R03546, A0A851URI7)
  a di-trans,poly-cis-dolichyl phosphate + UDP-N-acetyl-alpha-D-glucosamine = an N-acetyl-alpha-D-glucosaminyl-diphospho-di-trans,poly-cis-dolichol + UMP [RHEA:13289]
Member: dolichyldiphosphatase (EC 3.6.1.43). Genes: Dolpp1 (ELAFOR_R10176, A0A851UCB7)
  a di-trans,poly-cis-dolichyl diphosphate + H2O = a di-trans,poly-cis-dolichyl phosphate + phosphate + H(+) [RHEA:14385]
Member: N-acetylgalactosaminide beta-1,3-galactosyltransferase (EC 2.4.1.122). Genes: C1galt1 (ELAFOR_R11515, A0A851TSV4)
  an N-acetyl-alpha-D-galactosaminyl derivative + UDP-alpha-D-galactose = a beta-D-galactosyl-(1->3)-N-acetyl-alpha-D-galactosaminyl derivative + UDP + H(+) [RHEA:15621]
Member: alpha-1,6-mannosyl-glycoprotein 6-beta-N-acetylglucosaminyltransferase (EC 2.4.1.155). Genes: Mgat5_1 (ELAFOR_R04933, A0A851TUH4), Mgat5b (ELAFOR_R10909, A0A851UAP1)
  N(4)-{beta-D-GlcNAc-(1->2)-[beta-D-GlcNAc-(1->4)]-alpha-D-Man-(1->3)-[beta-D-GlcNAc-(1->2)-alpha-D-Man-(1->6)]-beta-D-Man-(1->4)-beta-D-GlcNAc-(1->4)-beta-D-GlcNAc}-L-asparaginyl-[protein] + UDP-N-acetyl-alpha-D-glucosamine = N(4)-{beta-D-GlcNAc-(1->2)-[beta-D-GlcNAc-(1->4)]-alpha-D-Man-(1->3)-[beta-D-GlcNAc-(1->2)-[beta-D-GlcNAc-(1->6)]-alpha-D-Man-(1->6)]-beta-D-Man-(1->4)-beta-D-GlcNAc-(1->4)-beta-D-GlcNAc}-L-asparaginyl-[protein] + UDP + H(+) [RHEA:16921]
Member: N-acetyllactosamine synthase (EC 2.4.1.90). Genes: B4galt4 (ELAFOR_R13959, A0A851UA56), B4galt1 (ELAFOR_R13951, A0A851UKN5), B4galt2 (ELAFOR_R13742, A0A851UNG0)
  N-acetyl-D-glucosamine + UDP-alpha-D-galactose = beta-D-galactosyl-(1->4)-N-acetyl-D-glucosamine + UDP + H(+) [RHEA:17745]
Member: dolichyl-phosphate beta-D-mannosyltransferase (EC 2.4.1.83). Genes: Dpm1 (ELAFOR_R07295, A0A851TVC7)
  a di-trans,poly-cis-dolichyl phosphate + GDP-alpha-D-mannose = a di-trans,poly-cis-dolichyl beta-D-mannosyl phosphate + GDP [RHEA:21184]
Member: dolichyl-diphosphooligosaccharide--protein glycotransferase (EC 2.4.99.18). Genes: Stt3a (ELAFOR_R13351, A0A851U4S8), Stt3b (ELAFOR_R10843, A0A851U9F6)
  a di-trans,poly-cis-dolichyl diphosphooligosaccharide + L-asparaginyl-[protein] = N(4)-(oligosaccharide-(1->4)-N-acetyl-beta-D-glucosaminyl-(1->4)-N-acetyl-beta-D-glucosaminyl)-L-asparaginyl-[protein] + a di-trans,poly-cis-dolichyl diphosphate + H(+) [RHEA:22980]
Member: galactosylgalactosylxylosylprotein 3-beta-glucuronosyltransferase (EC 2.4.1.135). Genes: B3gat2 (ELAFOR_R12037, A0A851TV98), B3gat1_0 (ELAFOR_R09351, A0A851U2P1), B3gat1_1 (ELAFOR_R03524, A0A851UF46)
  3-O-(beta-D-galactosyl-(1->3)-beta-D-galactosyl-(1->4)-beta-D-xylosyl)-L-seryl-[protein] + UDP-alpha-D-glucuronate = 3-O-(beta-D-GlcA-(1->3)-beta-D-Gal-(1->3)-beta-D-Gal-(1->4)-beta-D-Xyl)-L-seryl-[protein] + UDP + H(+) [RHEA:24168]
Member: GDP-Man:Man1GlcNAc2-PP-dolichol alpha-1,3-mannosyltransferase (EC 2.4.1.132); GDP-Man:Man2GlcNAc2-PP-dolichol alpha-1,6-mannosyltransferase (EC 2.4.1.257). Genes: Alg2 (ELAFOR_R06873, A0A851U7C8)
  a beta-D-Man-(1->4)-beta-D-GlcNAc-(1->4)-alpha-D-GlcNAc-diphospho-di-trans,poly-cis-dolichol + GDP-alpha-D-mannose = an alpha-D-Man-(1->3)-beta-D-Man-(1->4)-beta-D-GlcNAc-(1->4)-alpha-D-GlcNAc-diphospho-di-trans,poly-cis-dolichol + GDP + H(+) [RHEA:29515]
  an alpha-D-Man-(1->3)-beta-D-Man-(1->4)-beta-D-GlcNAc-(1->4)-alpha-D-GlcNAc-diphospho-di-trans,poly-cis-dolichol + GDP-alpha-D-mannose = an alpha-D-Man-(1->3)-[alpha-D-Man-(1->6)]-beta-D-Man-(1->4)-beta-D-GlcNAc-(1->4)-alpha-D-GlcNAc-diphospho-di-trans,poly-cis-dolichol + GDP + H(+) [RHEA:29519]
  a beta-D-Man-(1->4)-beta-D-GlcNAc-(1->4)-alpha-D-GlcNAc-diphospho-di-trans,poly-cis-dolichol + GDP-alpha-D-mannose = an alpha-D-Man-(1->6)-beta-D-Man-(1->4)-beta-D-GlcNAc-(1->4)-alpha-D-GlcNAc-diphospho-di-trans,poly-cis-dolichol + GDP + H(+) [RHEA:79023]
  an alpha-D-Man-(1->6)-beta-D-Man-(1->4)-beta-D-GlcNAc-(1->4)-alpha-D-GlcNAc-diphospho-di-trans,poly-cis-dolichol + GDP-alpha-D-mannose = an alpha-D-Man-(1->3)-[alpha-D-Man-(1->6)]-beta-D-Man-(1->4)-beta-D-GlcNAc-(1->4)-alpha-D-GlcNAc-diphospho-di-trans,poly-cis-dolichol + GDP + H(+) [RHEA:79027]
Member: GDP-Man:Man3GlcNAc2-PP-dolichol alpha-1,2-mannosyltransferase (EC 2.4.1.131). Genes: Alg11 (ELAFOR_R06656, A0A851U5U2)
  an alpha-D-Man-(1->3)-[alpha-D-Man-(1->6)]-beta-D-Man-(1->4)-beta-D-GlcNAc-(1->4)-alpha-D-GlcNAc-diphospho-di-trans,poly-cis-dolichol + 2 GDP-alpha-D-mannose = an alpha-D-Man-(1->2)-alpha-D-Man-(1->2)-alpha-D-Man-(1->3)-[alpha-D-Man-(1->6)]-beta-D-Man-(1->4)-beta-D-GlcNAc-(1->4)-alpha-D-GlcNAc-diphospho-di-trans,poly-cis-dolichol + 2 GDP + 2 H(+) [RHEA:29523]
Member: dolichyl-P-Man:Man5GlcNAc2-PP-dolichol alpha-1,3-mannosyltransferase (EC 2.4.1.258). Genes: Alg3 (ELAFOR_R00378, A0A851UHV6)
  an alpha-D-Man-(1->2)-alpha-D-Man-(1->2)-alpha-D-Man-(1->3)-[alpha-D-Man-(1->6)]-beta-D-Man-(1->4)-beta-D-GlcNAc-(1->4)-alpha-D-GlcNAc-diphospho-di-trans,poly-cis-dolichol + a di-trans,poly-cis-dolichyl beta-D-mannosyl phosphate = an alpha-D-Man-(1->2)-alpha-D-Man-(1->2)-alpha-D-Man-(1->3)-[alpha-D-Man-(1->3)-alpha-D-Man-(1->6)]-beta-D-Man-(1->4)-beta-D-GlcNAc-(1->4)-alpha-D-GlcNAc-diphospho-di-trans,poly-cis-dolichol + a di-trans,poly-cis-dolichyl phosphate + H(+) [RHEA:29527]
Member: dolichyl-P-Man:Man7GlcNAc2-PP-dolichol alpha-1,6-mannosyltransferase (EC 2.4.1.260). Genes: Alg12 (ELAFOR_R05960, A0A851U4Q9)
  an alpha-D-Man-(1->2)-alpha-D-Man-(1->2)-alpha-D-Man-(1->3)-[alpha-D-Man-(1->2)-alpha-D-Man-(1->3)-alpha-D-Man-(1->6)]-beta-D-Man-(1->4)-beta-D-GlcNAc-(1->4)-alpha-D-GlcNAc-diphospho-di-trans,poly-cis-dolichol + a di-trans,poly-cis-dolichyl beta-D-mannosyl phosphate = an alpha-D-Man-(1->2)-alpha-D-Man-(1->2)-alpha-D-Man-(1->3)-[alpha-D-Man-(1->2)-alpha-D-Man-(1->3)-[alpha-D-Man-(1->6)]-alpha-D-Man-(1->6)]-beta-D-Man-(1->4)-beta-D-GlcNAc-(1->4)-alpha-D-GlcNAc-diphospho-di-trans,poly-cis-dolichol + a di-trans,poly-cis-dolichyl phosphate + H(+) [RHEA:29535]
Member: dolichyl-P-Glc:Man9GlcNAc2-PP-dolichol alpha-1,3-glucosyltransferase (EC 2.4.1.267). Genes: Alg6 (ELAFOR_R08018, A0A851UAN0)
  an alpha-D-Man-(1->2)-alpha-D-Man-(1->2)-alpha-D-Man-(1->3)-[alpha-D-Man-(1->2)-alpha-D-Man-(1->3)-[alpha-D-Man-(1->2)-alpha-D-Man-(1->6)]-alpha-D-Man-(1->6)]-beta-D-Man-(1->4)-beta-D-GlcNAc-(1->4)-alpha-D-GlcNAc-diphospho-di-trans,poly-cis-dolichol + a di-trans,poly-cis-dolichyl beta-D-glucosyl phosphate = an alpha-D-Glc-(1->3)-alpha-D-Man-(1->2)-alpha-D-Man-(1->2)-alpha-D-Man-(1->3)-[alpha-D-Man-(1->2)-alpha-D-Man-(1->3)-[alpha-D-Man-(1->2)-alpha-D-Man-(1->6)]-alpha-D-Man-(1->6)]-beta-D-Man-(1->4)-beta-D-GlcNAc-(1->4)-alpha-D-GlcNAc-diphospho-di-trans,poly-cis-dolichol + a di-trans,poly-cis-dolichyl phosphate + H(+) [RHEA:30635]
Member: glucosylceramide beta-1,4-galactosyltransferase (EC 2.4.1.274). Genes: B4galt6 (ELAFOR_R02107, A0A851TVH1), B4galt5 (ELAFOR_R07294, A0A851TY92)
  a beta-D-glucosyl-(1<->1')-N-acylsphing-4-enine + UDP-alpha-D-galactose = a beta-D-Gal-(1->4)-beta-D-Glc-(1<->1)-Cer(d18:1(4E)) + UDP + H(+) [RHEA:31495]
Member: protein O-mannose beta-1,4-N-acetylglucosaminyltransferase (EC 2.4.1.312). Genes: Pomgnt2 (ELAFOR_R01265, A0A851UL06)
  3-O-(alpha-D-mannosyl)-L-threonyl-[protein] + UDP-N-acetyl-alpha-D-glucosamine = 3-O-(N-acetyl-beta-D-glucosaminyl-(1->4)-alpha-D-mannosyl)-L-threonyl-[protein] + UDP + H(+) [RHEA:37663]
Member. Genes: B4gat1 (ELAFOR_R02854, A0A851UV27)
  3-O-[beta-D-Xyl-(1->4)-Rib-ol-P-Rib-ol-P-3-beta-D-GalNAc-(1->3)-beta-D-GlcNAc-(1->4)-(O-6-P-alpha-D-Man)]-Thr-[protein] + UDP-alpha-D-glucuronate = 3-O-[beta-D-GlcA-(1->3)-beta-D-Xyl-(1->4)-Rib-ol-P-Rib-ol-P-3-beta-D-GalNAc-(1->3)-beta-D-GlcNAc-(1->4)-(O-6-P-alpha-D-Man)]-Thr-[protein] + UDP + H(+) [RHEA:46860]
Member: polypeptide N-acetylgalactosaminyltransferase (EC 2.4.1.41). Genes: Galnt11 (ELAFOR_R01501, A0A851TTH0), Galnt3 (ELAFOR_R04397, A0A851TX66), Galnt10 (ELAFOR_R03144, A0A851U102), Galnt16 (ELAFOR_R13423, A0A851U1S6), Galnt14 (ELAFOR_R13095, A0A851U3D2), Galnt2 (ELAFOR_R02181, A0A851U3Z9), Galnt7 (ELAFOR_R08403, A0A851UMS4), Galnt6 (ELAFOR_R01240, A0A851UW05)
  L-threonyl-[protein] + UDP-N-acetyl-alpha-D-galactosamine = a 3-O-[N-acetyl-alpha-D-galactosaminyl]-L-threonyl-[protein] + UDP + H(+) [RHEA:52424]
  L-seryl-[protein] + UDP-N-acetyl-alpha-D-galactosamine = a 3-O-[N-acetyl-alpha-D-galactosaminyl]-L-seryl-[protein] + UDP + H(+) [RHEA:23956]
Member: ditrans,polycis-polyprenyl diphosphate synthase [(2E,6E)-farnesyl diphosphate specific] (EC 2.5.1.87). Genes: Nus1 (ELAFOR_R02183, A0A851U2C0)
  n isopentenyl diphosphate + (2E,6E)-farnesyl diphosphate = a di-trans,poly-cis-polyprenyl diphosphate + n diphosphate [RHEA:53008]
Member: D-ribitol-5-phosphate cytidylyltransferase (EC 2.7.7.40). Genes: Ispd (ELAFOR_R03214, A0A851TVX8)
  D-ribose 5-phosphate + CTP + H(+) = CDP-D-ribose + diphosphate [RHEA:53872]
  D-ribitol 5-phosphate + CTP + H(+) = CDP-L-ribitol + diphosphate [RHEA:12456]
  D-ribulose 5-phosphate + CTP + H(+) = CDP-D-ribulose + diphosphate [RHEA:53612]
Member. Genes: Pomgnt1 (ELAFOR_R03292, A0A851UBN8)
  3-O-(alpha-D-mannosyl)-L-threonyl-[protein] + UDP-N-acetyl-alpha-D-glucosamine = 3-O-(N-acetyl-beta-D-glucosaminyl-(1->2)-alpha-D-mannosyl)-L-threonyl-[protein] + UDP + H(+) [RHEA:54128]
Member. Genes: Fut7 (ELAFOR_R02589, A0A851UNV8)
  an N-acetyl-alpha-neuraminyl-(2->3)-beta-D-galactosyl-(1->4)-N-acetyl-beta-D-glucosaminyl derivative + GDP-beta-L-fucose = an alpha-Neu5Ac-(2->3)-beta-D-Gal-(1->4)-[alpha-L-Fuc-(1->3)]-beta-D-GlcNAc derivative + GDP + H(+) [RHEA:56076]
Member: 4-galactosyl-N-acetylglucosaminide 3-alpha-L-fucosyltransferase (EC 2.4.1.152). Genes: Fut9 (ELAFOR_R14387, A0A851TWM1)
  an N-acetyl-alpha-neuraminyl-(2->3)-beta-D-galactosyl-(1->4)-N-acetyl-beta-D-glucosaminyl derivative + GDP-beta-L-fucose = an alpha-Neu5Ac-(2->3)-beta-D-Gal-(1->4)-[alpha-L-Fuc-(1->3)]-beta-D-GlcNAc derivative + GDP + H(+) [RHEA:56076]
  a beta-D-galactosyl-(1->4)-N-acetyl-beta-D-glucosaminyl derivative + GDP-beta-L-fucose = a beta-D-galactosyl-(1->4)-[alpha-L-fucosyl-(1->3)]-N-acetyl-beta-D-glucosaminyl derivative + GDP + H(+) [RHEA:14257]
  an alpha-Neu5Ac-(2->3)-beta-D-Gal-(1->4)-beta-D-GlcNAc-(1->3)-beta-D-Gal-(1->4)-beta-D-GlcNAc derivative + GDP-beta-L-fucose = an alpha-Neu5Ac-(2->3)-beta-D-Gal-(1->4)-beta-D-GlcNAc-(1->3)-beta-D-Gal-(1->4)-[alpha-L-Fuc-(1->3)]-beta-D-GlcNAc derivative + GDP + H(+) [RHEA:68044]
  a neolactoside nLc4Cer + GDP-beta-L-fucose = a neolactoside III(3)-alpha-Fuc-nLc4Cer + GDP + H(+) [RHEA:48376]
  an alpha-L-Fuc-(1->2)-beta-D-Gal-(1->4)-beta-D-GlcNAc derivative + GDP-beta-L-fucose = an alpha-L-Fuc-(1->2)-beta-D-Gal-(1->4)-[alpha-L-Fuc-(1->3)]-beta-D-GlcNAc derivative + GDP + H(+) [RHEA:77191]
  beta-D-Gal-(1->4)-beta-D-GlcNAc-(1->3)-beta-D-Gal-(1->4)-D-Glc + GDP-beta-L-fucose = beta-D-Gal-(1->4)-[alpha-L-Fuc-(1->3)]-beta-D-GlcNAc-(1->3)-beta-D-Gal-(1->4)-D-Glc + GDP + H(+) [RHEA:77187]
  alpha-D-galactosyl-(1->3)-beta-D-galactosyl-(1->4)-N-acetyl-beta-D-glucosaminyl-(1->3)-beta-D-galactosyl-(1->4)-beta-D-glucosyl-(1<->1')-ceramide + GDP-beta-L-fucose = a neolactoside IV(3)-alpha-Gal,III(3)-alpha-Fuc-nLc4Cer + GDP + H(+) [RHEA:48380]
  alpha-N-glycoloylneuraminosyl-(2->3)-beta-D-galactosyl-(1->4)-N-acetyl-beta-D-glucosaminyl-(1->3)-beta-D-galactosyl-(1->4)-N-acetyl-beta-D-glucosaminyl-(1->3)-beta-D-galactosyl-(1->4)-beta-D-glucosyl-(1<->1')-ceramide + GDP-beta-L-fucose = alpha-N-glycoloylneuraminosyl-(2->3)-beta-D-galactosyl-(1->4)-N-acetyl-beta-D-glucosaminyl-(1->3)-beta-D-galactosyl-(1->4)-[alpha-L-fucosyl-(1->3)]-N-acetyl-beta-D-glucosaminyl-(1->3)-beta-D-galactosyl-(1->4)-beta-D-glucosyl-(1<->1')-ceramide + GDP + H(+) [RHEA:48388]
Member: 4-galactosyl-N-acetylglucosaminide 3-alpha-L-fucosyltransferase (EC 2.4.1.152). Genes: Fut4 (ELAFOR_R04857, A0A851U8G9)
  an N-acetyl-alpha-neuraminyl-(2->3)-beta-D-galactosyl-(1->4)-N-acetyl-beta-D-glucosaminyl derivative + GDP-beta-L-fucose = an alpha-Neu5Ac-(2->3)-beta-D-Gal-(1->4)-[alpha-L-Fuc-(1->3)]-beta-D-GlcNAc derivative + GDP + H(+) [RHEA:56076]
  a beta-D-galactosyl-(1->4)-N-acetyl-beta-D-glucosaminyl derivative + GDP-beta-L-fucose = a beta-D-galactosyl-(1->4)-[alpha-L-fucosyl-(1->3)]-N-acetyl-beta-D-glucosaminyl derivative + GDP + H(+) [RHEA:14257]
  an alpha-Neu5Ac-(2->3)-beta-D-Gal-(1->4)-beta-D-GlcNAc-(1->3)-beta-D-Gal-(1->4)-beta-D-GlcNAc derivative + GDP-beta-L-fucose = an alpha-Neu5Ac-(2->3)-beta-D-Gal-(1->4)-beta-D-GlcNAc-(1->3)-beta-D-Gal-(1->4)-[alpha-L-Fuc-(1->3)]-beta-D-GlcNAc derivative + GDP + H(+) [RHEA:68044]
  an alpha-Neu5Ac-(2->3)-beta-D-Gal-(1->4)-beta-D-GlcNAc6S derivative + GDP-beta-L-fucose = an alpha-Neu5Ac-(2->3)-beta-D-Gal-(1->4)-[alpha-L-Fuc-(1->3)]-beta-D-GlcNAc6S derivative + GDP + H(+) [RHEA:62004]
Member. Genes: Uggt1 (ELAFOR_R13408, A0A851U7A0)
  N(4)-(alpha-D-Man-(1->2)-alpha-D-Man-(1->2)-alpha-D-Man-(1->3)-[alpha-D-Man-(1->2)-alpha-D-Man-(1->3)-[alpha-D-Man-(1->2)-alpha-D-Man-(1->6)]-alpha-D-Man-(1->6)]-beta-D-Man-(1->4)-beta-D-GlcNAc-(1->4)-beta-D-GlcNAc)-L-asparaginyl-[protein] (N-glucan mannose isomer 9A1,2,3B1,2,3) + UDP-alpha-D-glucose = N(4)-(alpha-D-Glc-(1->3)-alpha-D-Man-(1->2)-alpha-D-Man-(1->2)-alpha-D-Man-(1->3)-[alpha-D-Man-(1->2)-alpha-D-Man-(1->3)-[alpha-D-Man-(1->2)-alpha-D-Man-(1->6)]-alpha-D-Man-(1->6)]-beta-D-Man-(1->4)-beta-D-GlcNAc-(1->4)-beta-D-GlcNAc)-L-asparaginyl-[protein] + UDP + H(+) [RHEA:61304]
Member: peptide-O-fucosyltransferase (EC 2.4.1.221). Genes: Fut11 (ELAFOR_R12935, A0A851TUG1)
  L-seryl-[protein] + GDP-beta-L-fucose = 3-O-(alpha-L-fucosyl)-L-seryl-[protein] + GDP + H(+) [RHEA:63644]
  L-threonyl-[protein] + GDP-beta-L-fucose = 3-O-(alpha-L-fucosyl)-L-threonyl-[protein] + GDP + H(+) [RHEA:70491]
Member: peptide-O-fucosyltransferase (EC 2.4.1.221). Genes: Fut10 (ELAFOR_R12788, A0A851UP76)
  L-threonyl-[protein] + GDP-beta-L-fucose = 3-O-(alpha-L-fucosyl)-L-threonyl-[protein] + GDP + H(+) [RHEA:70491]
  L-seryl-[protein] + GDP-beta-L-fucose = 3-O-(alpha-L-fucosyl)-L-seryl-[protein] + GDP + H(+) [RHEA:63644]
Member: polyprenal reductase (EC 1.3.1.94); 3-oxo-5alpha-steroid 4-dehydrogenase (NADP(+)) (EC 1.3.1.22). Genes: Srd5a3 (ELAFOR_R12006, A0A851U447)
  a di-trans,poly-cis-dolichal + NADP(+) = a di-trans,poly-cis-polyprenal + NADPH + H(+) [RHEA:80727]
  androst-4-ene-3,17-dione + NADPH + H(+) = 5alpha-androstan-3,17-dione + NADP(+) [RHEA:50816]
  17beta-hydroxy-5alpha-androstan-3-one + NADP(+) = testosterone + NADPH + H(+) [RHEA:50820]
  a 3-oxo-5alpha-steroid + NADP(+) = a 3-oxo-Delta(4)-steroid + NADPH + H(+) [RHEA:54384]
Other members. Genes: Alg8 (ELAFOR_R04731, A0A851TU46), Ext1 (ELAFOR_R10323, A0A851TWQ5), Galnt9 (ELAFOR_R05996, A0A851TXC9), Pomt2 (ELAFOR_R01830, A0A851U052), Tmtc4 (ELAFOR_R11728, A0A851U171), Galnt15 (ELAFOR_R00715, A0A851U2A3), Tmtc2 (ELAFOR_R03696, A0A851U2Y9), Galnt4 (ELAFOR_R14482, A0A851U3Z6), Tmtc3 (ELAFOR_R09878, A0A851U4B5), Ostc (ELAFOR_R12246, A0A851U686), Galnt1 (ELAFOR_R03756, A0A851U6V5), Galnt17 (ELAFOR_R02671, A0A851U9B7), Magt1 (ELAFOR_R08057, A0A851U9X7), Ogt (ELAFOR_R06256, A0A851UDL8), Dpm2_0 (ELAFOR_R12280, A0A851UDW0), B4galt3 (ELAFOR_R03523, A0A851UFX6), Rpn2_0 (ELAFOR_R01937, A0A851UG22), Rpn1_0 (ELAFOR_R11802, A0A851UGW2), Alg9 (ELAFOR_R01116, A0A851UKP1), Ddost_0 (ELAFOR_R09495, A0A851UMV0), Dad1 (ELAFOR_R03275, A0A851UPH2), Dpm3 (ELAFOR_R14413, A0A851URV3), Rpn1_2 (ELAFOR_R15435, A0A851UUU8), Ext1c (ELAFOR_R02862, A0A851UVR5), Ddost_1 (ELAFOR_R14701, A0A851UY64), Rpn2_1 (ELAFOR_R15103, A0A851UY97)

Pathway: protein glycosylation (protein modification) in Elachura formosa.
